# Teichoic acid biosynthesis - Haematospirillum jordaniae
KEGG pathway hjo00552
Organism: Haematospirillum jordaniae (Prokaryotes > Bacteria > Alphaproteobacteria > Haematospirillum)
Derived from the reference map by orthology, which does not show that the pathway is active here.
Class: Metabolism > Glycan biosynthesis and metabolism

Teichoic acids (TAs) are a class of cell surface glycopolymers found in the cell wall of Gram-positive bacteria. They are anionic polymers consisting of glycerol phosphate (GroP) or ribitol phosphate (RboP) repeat units linked by phosphodiester bonds. There are two types of teichoic acids: wall teichoic acid (WTA), which is attached to peptidoglycan by a disaccharide linkage unit, and lipoteichoic acid (LTA), which is attached to the plasma membrane by the Glc-DAG anchor. The repat units of both WTA and LTA may further be modified by glycosyl residues and/or D-alanine esters, generating structural variations.

Reactions:
  di-trans,poly-cis-Undecaprenyl diphosphate => di-trans,poly-cis-Undecaprenyl phosphate. di-trans,poly-cis-Undecaprenyl diphosphate + H2O <=> di-trans,poly-cis-Undecaprenyl phosphate + Orthophosphate (R05627, EC 3.6.1.27). Catalysed by undecaprenyl-diphosphatase: AY555_07630.
